A KEGG organism pathway
Organism: Mesotoga prima (Prokaryotes > Bacteria > Thermotogota > Mesotoga)
The steps and any description are KEGG's general ones. This genome's genes are matched to them by orthology.

[Reaction sequence 1 (genes listed for only part of it)]
1) L-Valine <=> 3-Methyl-2-oxobutanoic acid. L-Valine + 2-Oxoglutarate <=> 3-Methyl-2-oxobutanoic acid + L-Glutamate (R01214, EC 2.6.1.42). Catalysed by branched-chain amino acid aminotransferase: Theba_1244.
2) 3-Methyl-2-oxobutanoic acid => 2-Dehydropantoate. 5,10-Methylenetetrahydrofolate + 3-Methyl-2-oxobutanoic acid + H2O <=> Tetrahydrofolate + 2-Dehydropantoate (R01226, EC 2.1.2.11). Catalysed by 3-methyl-2-oxobutanoate hydroxymethyltransferase: Theba_0350.
3) 2-Dehydropantoate <=> (R)-Pantoate. Reaction R02472. No gene is listed for this step.
4) New starting compound: L-Aspartate => beta-Alanine. Reaction R00489. No gene is listed for this step.
5) (R)-Pantoate + beta-Alanine => Pantothenate. ATP + (R)-Pantoate + beta-Alanine <=> AMP + Diphosphate + Pantothenate (R02473, EC 6.3.2.1). Catalysed by pantoate ligase / CMP/dCMP kinase: Theba_1041.

[Reaction sequence 2 (genes listed for only part of it)]
1) Pantothenate => D-4'-Phosphopantothenate. ATP + Pantothenate <=> ADP + D-4'-Phosphopantothenate (R03018, EC 2.7.1.33). Catalysed by type III pantothenate kinase: Theba_0565.
2) D-4'-Phosphopantothenate => (R)-4'-Phosphopantothenoyl-L-cysteine. Reaction R04230 or R04231. No gene is listed for this step.
3) (R)-4'-Phosphopantothenoyl-L-cysteine => Pantetheine 4'-phosphate. Reaction R03269. No gene is listed for this step.
4) Pantetheine 4'-phosphate <=> Dephospho-CoA. ATP + Pantetheine 4'-phosphate <=> Diphosphate + Dephospho-CoA (R03035, EC 2.7.7.3). Catalysed by pantetheine-phosphate adenylyltransferase: Theba_0206.
5) Dephospho-CoA => CoA. ATP + Dephospho-CoA <=> ADP + CoA (R00130, EC 2.7.1.24). Catalysed by dephospho-CoA kinase: Theba_0469.

[Further reactions]
  Pantetheine 4'-phosphate <=> Dephospho-CoA. Dephospho-CoA + H2O <=> Pantetheine 4'-phosphate + AMP (R03036, EC 3.6.1.9). Catalysed by nucleoside triphosphate diphosphatase: Theba_1893.
  CoA + Apo-[acyl-carrier protein] => Acyl-carrier protein + Adenosine 3',5'-bisphosphate. CoA + Apo-[acyl-carrier protein] <=> Adenosine 3',5'-bisphosphate + Acyl-carrier protein (R01625, EC 2.7.8.7). Catalysed by holo-[acyl-carrier protein] synthase: Theba_0724.
  5,6-Dihydrouracil => 3-Ureidopropionate. 5,6-Dihydrouracil + H2O <=> 3-Ureidopropionate (R02269, EC 3.5.2.2). Catalysed by dihydropyrimidinase: Theba_0939.
  Pantetheine => Pantetheine 4'-phosphate. ATP + Pantetheine <=> ADP + Pantetheine 4'-phosphate (R02971, EC 2.7.1.33). Catalysed by type III pantothenate kinase: Theba_0565.
  N-((R)-Pantothenoyl)-L-cysteine => (R)-4'-Phosphopantothenoyl-L-cysteine. ATP + N-((R)-Pantothenoyl)-L-cysteine <=> ADP + (R)-4'-Phosphopantothenoyl-L-cysteine (R04391, EC 2.7.1.33). Catalysed by type III pantothenate kinase: Theba_0565.

Name of this pathway: Pantothenate and CoA biosynthesis - Mesotoga prima
KEGG pathway mpg00770
Class: Metabolism > Metabolism of cofactors and vitamins
